Organism: Drosophila kikkawai. Proteins placed by automatic annotation (unreviewed entries).

Sub-pathway: S-adenosylmethioninamine from S-adenosyl-L-methionine
Step 1 of 1: adenosylmethionine decarboxylase (EC 4.1.1.50). Genes: SamDC (A0A6P4IRK6)
  S-adenosyl-L-methionine + H(+) = S-adenosyl 3-(methylsulfanyl)propylamine + CO2 [RHEA:15981]

Pathway: S-adenosylmethioninamine biosynthesis (amine and polyamine biosynthesis) in Drosophila kikkawai.
